Glycolysis/gluconeogenesis in Oceanobacillus caeni HM6
Subsystem of AGORA2 Oceanobacillus caeni HM6, a genome-scale metabolic model of Oceanobacillus caeni HM6, version 2.01. It holds 25 reactions and 33 genes.
Reactions are grouped by the subsystem they have in other AGORA2 strains.

1. alcohol dehydrogenase (ethanol) (ALCD2x), EC 1.1.1.1, 1.1.1.71
   Ethanol + Nicotinamide adenine dinucleotide <=> Acetaldehyde + proton + Nicotinamide adenine dinucleotide - reduced  (cytoplasm)
   Genes: AFL42_RS09995 or AFL42_RS13530 or AFL42_RS01690

2. Aldehyde Dehydrogenase (Acetaldehyde, NAD) (ALDD2x), EC 1.2.1.3, 1.2.1.5
   Acetaldehyde + Water + Nicotinamide adenine dinucleotide => Acetate + 2 proton + Nicotinamide adenine dinucleotide - reduced  (cytoplasm)
   Genes: AFL42_RS10025 or AFL42_RS06085 or AFL42_RS02775 or AFL42_RS02390 or AFL42_RS14915

3. Acetyl Coenzyme A Synthetase (ACS), EC 6.2.1.1
   Acetate + ATP + Coenzyme A => Acetyl-CoA + AMP + Diphosphate  (cytoplasm)
   Genes: AFL42_RS10875

4. pyruvate dehydrogenase (dihydrolipoamide) reversible (PDHbr), EC 2.3.1.12
   S-Acetyldihydrolipoamide + Coenzyme A <=> Acetyl-CoA + dihydrolipoamide  (cytoplasm)
   Genes: AFL42_RS11050 or AFL42_RS01705

5. pyruvate dehydrogenase (dihydrolipoamide dehydrogenase) (PDHc), EC 1.8.1.4
   dihydrolipoamide + Nicotinamide adenine dinucleotide => proton + lipoamide + Nicotinamide adenine dinucleotide - reduced  (cytoplasm)
   Genes: AFL42_RS06135 or AFL42_RS11055

6. aldehyde dehydrogenase D glyceraldehyde NAD (ALDD8x)
   D-Glyceraldehyde + Water + Nicotinamide adenine dinucleotide => D-glycerate + 2 proton + Nicotinamide adenine dinucleotide - reduced  (cytoplasm)
   Genes: AFL42_RS06085 or AFL42_RS02390 or AFL42_RS02775 or AFL42_RS10025 or AFL42_RS14915

7. Enolase (ENO), EC 4.2.1.11
   D-Glycerate 2-phosphate <=> Water + Phosphoenolpyruvate  (cytoplasm)
   Genes: AFL42_RS01345

8. Pyruvate Kinase (PYK), EC 2.7.1.40
   ADP + proton + Phosphoenolpyruvate => ATP + Pyruvate  (cytoplasm)
   Genes: AFL42_RS04800

9. phosphoenolpyruvate synthase (PPS), EC 2.7.9.2
   ATP + Water + Pyruvate => AMP + 2 proton + Phosphoenolpyruvate + hydrogenphosphate  (cytoplasm)
   Genes: AFL42_RS11905

10. fructose-1-phosphate kinase (FRUK), EC 2.7.1.56
   ATP + D-Fructose 1-phosphate => ADP + D-Fructose 1,6-bisphosphate + proton  (cytoplasm)
   Genes: unknown gene and AFL42_RS09195

11. Fructose-Bisphosphate Aldolase (FBA), EC 4.1.2.13
   D-Fructose 1,6-bisphosphate <=> Dihydroxyacetone phosphate + Glyceraldehyde 3-phosphate  (cytoplasm)
   Genes: AFL42_RS07005 or AFL42_RS02655

12. Triose-Phosphate Isomerase (TPI), EC 5.3.1.1
   Dihydroxyacetone phosphate <=> Glyceraldehyde 3-phosphate  (cytoplasm)
   Genes: AFL42_RS01355

13. Glyceraldehyde-3-Phosphate Dehydrogenase (GAPD), EC 1.2.1.12, 1.2.1.59
   Glyceraldehyde 3-phosphate + Nicotinamide adenine dinucleotide + hydrogenphosphate <=> 3-Phospho-D-glyceroyl phosphate + proton + Nicotinamide adenine dinucleotide - reduced  (cytoplasm)
   Genes: AFL42_RS01365 or AFL42_RS13800

14. Phosphoglycerate Kinase (PGK), EC 2.7.2.3
   3-Phospho-D-glycerate + ATP <=> 3-Phospho-D-glyceroyl phosphate + ADP  (cytoplasm)
   Genes: AFL42_RS01360

15. Fructose-Bisphosphatase (FBP), EC 3.1.3.11
   D-Fructose 1,6-bisphosphate + Water => D-Fructose 6-phosphate + hydrogenphosphate  (cytoplasm)
   Genes: AFL42_RS02060 or AFL42_RS09540

16. beta-D-Glucose 6-phosphate ketol-isomerase (G6PI3), EC 5.3.1.9
   beta-D-glucose 6-phosphate <=> D-Fructose 6-phosphate  (cytoplasm)
   Genes: AFL42_RS17385

17. Phosphofructokinase (PFK), EC 2.7.1.11
   ATP + D-Fructose 6-phosphate => ADP + D-Fructose 1,6-bisphosphate + proton  (cytoplasm)
   Genes: AFL42_RS04805

18. Glucose-6-Phosphate Isomerase (PGI), EC 5.3.1.9
   D-Glucose 6-phosphate <=> D-Fructose 6-phosphate  (cytoplasm)
   Genes: AFL42_RS17385

19. glucose-1-phosphate adenylyltransferase (GLGC), EC 2.7.7.27
   ATP + D-Glucose 1-phosphate + proton => ADP alpha-D-glucoside(2-) + Diphosphate  (cytoplasm)
   Genes: AFL42_RS08930 and AFL42_RS08935

20. Hexokinase (D-Glucose:ATP) (HEX1), EC 2.7.1.1, 2.7.1.2
   ATP + D-glucose => ADP + D-Glucose 6-phosphate + proton  (cytoplasm)
   Genes: AFL42_RS14265 or AFL42_RS00660

21. alpha-D-Glucose 6-phosphate ketol-isomerase (G6PI), EC 5.3.1.9
   D-Glucose 6-phosphate <=> beta-D-glucose 6-phosphate  (cytoplasm)
   Genes: AFL42_RS17385

22. Phosphoglucomutase (PGMT), EC 5.4.2.2, 5.4.2.5, 5.4.2.8
   D-Glucose 1-phosphate <=> D-Glucose 6-phosphate  (cytoplasm)

23. ATPD-glucose 6-phosphotransferase (HEXb), EC 2.7.1.1
   ATP + beta D-glucose => ADP + beta-D-glucose 6-phosphate + proton  (cytoplasm)
   Genes: AFL42_RS14265 or AFL42_RS00660

24. Phosphofructokinase (PFK_2), EC 2.7.1.11
   ATP + D-Tagatose 6-phosphate => ADP + proton + D-Tagatose 1,6-biphosphate  (cytoplasm)
   Genes: (unknown gene and AFL42_RS09195) or AFL42_RS04805

25. Phosphoglycerate Mutase (PGM), EC 5.4.2.1, 5.4.2.11, 5.4.2.12
   D-Glycerate 2-phosphate <=> 3-Phospho-D-glycerate  (cytoplasm)
   Genes: AFL42_RS12210 or AFL42_RS01350

Genes: AFL42_RS10875, AFL42_RS09995, AFL42_RS13530, AFL42_RS01690, AFL42_RS10025, AFL42_RS06085, AFL42_RS02775, AFL42_RS02390, AFL42_RS14915, AFL42_RS01345, AFL42_RS07005, AFL42_RS02655, AFL42_RS02060, AFL42_RS09540, AFL42_RS09195, AFL42_RS17385, AFL42_RS01365, AFL42_RS13800, AFL42_RS08930, AFL42_RS08935, AFL42_RS14265, AFL42_RS00660, AFL42_RS11050, AFL42_RS01705, AFL42_RS06135, AFL42_RS11055, AFL42_RS04805, AFL42_RS01360, AFL42_RS12210, AFL42_RS01350, AFL42_RS11905, AFL42_RS04800, AFL42_RS01355